Cytoskeleton organisation > microtubular network > microtubule Tubulin heterodimer formation > gamma-Tubulin Ring Complex (gamma-TuRC) > component GCP2
Actinidia chinensis, MapMan bin assignment (PLAZA 5.0)

Identifier: 20.1.2.1.2
Parent bin: Cytoskeleton organisation > microtubular network > microtubule Tubulin heterodimer formation > gamma-Tubulin Ring Complex (gamma-TuRC)

Genes assigned to this bin (1):
- Actinidia06798
